Organism: Vibrio gigantis. Proteins placed by automatic annotation (unreviewed entries).

Sub-pathway: protoheme from protoporphyrin-IX
Step 1 of 1: protoporphyrin ferrochelatase (EC 4.98.1.1); coproporphyrin ferrochelatase (EC 4.99.1.9). Genes: hemH (F4W18_11620, A0A5M9P043)
  heme b + 2 H(+) = protoporphyrin IX + Fe(2+) [RHEA:22584]
  Fe-coproporphyrin III + 2 H(+) = coproporphyrin III + Fe(2+) [RHEA:49572]

Not placed at a step:
Other members. Genes: F4W18_24390 (A0A5M9N577)

Pathway: protoheme biosynthesis (porphyrin-containing compound metabolism) in Vibrio gigantis.
